A KEGG organism pathway
Organism: Arthrobacter jiangjiafuii (Prokaryotes > Bacteria > Actinomycetota > Arthrobacter)
The steps and any description are KEGG's general ones. This genome's genes are matched to them by orthology.

[Genes]
KKR91_03420: hypothetical protein [K02342; EC 2.7.7.7]
KKR91_11765: exonuclease [K02342; EC 2.7.7.7]
KKR91_12695: 3'-5' exonuclease [K02342; EC 2.7.7.7]
dnaE (KKR91_06615): DNA polymerase III subunit alpha [K02337; EC 2.7.7.7]
KKR91_01030: DNA polymerase III subunit gamma and tau [K02343; EC 2.7.7.7]
KKR91_02325: DNA polymerase III subunit delta' [K02341; EC 2.7.7.7]
holA (KKR91_09985): DNA polymerase III subunit delta [K02340; EC 2.7.7.7]
dnaN (KKR91_00010): DNA polymerase III subunit beta [K02338; EC 2.7.7.7]
dnaB (KKR91_16680): replicative DNA helicase [K02314; EC 5.6.2.3]
dnaG (KKR91_05425): DNA primase [K02316; EC 2.7.7.101]
KKR91_01265: single-stranded DNA-binding protein [K03111]
ssb (KKR91_10910): single-stranded DNA-binding protein [K03111]
KKR91_16695: single-stranded DNA-binding protein [K03111]
KKR91_11005: reverse transcriptase-like protein [K22316; EC 3.1.26.4, 3.1.3.73]
KKR91_11170: ribonuclease HII [K03470; EC 3.1.26.4]
polA (KKR91_09550): DNA polymerase I [K02335; EC 2.7.7.7]
ligA (KKR91_05235): NAD-dependent DNA ligase LigA [K01972; EC 6.5.1.2]

Name of this pathway: DNA replication - Arthrobacter jiangjiafuii
KEGG pathway ajg03030
Class: Genetic Information Processing > Replication and repair
